oleate biosynthesis I (plants)

Organism: Panicum virgatum
Source: SwitchgrassCyc enzyme list, placed on PMN pathways by enzyme name (computationally predicted pathway/genome database)

Identifier: PWY-5147
Synonyms: stearoyl-ACP desaturation pathway
Pathway class: Oleate Biosynthesis
Part of: superpathway of fatty acid biosynthesis II (plant)
Linked pathways: a stearoyl-[acp] -> stearate biosynthesis II (bacteria and plants)
Evidence in the reference record: computational

Summary (from the reference record of this pathway):
In most plants, the primary products of the fatty acid biosynthesis pathway (fatty acid elongation -- saturated) are palmitoyl-ACP (16:0-ACP) and stearoyl-ACP (18:0-ACP) which give rise to the two commonly found saturated fatty acids palmitate (16:0) and stearate (18:0) respectively. In addition to saturated fatty acids, plants also produce a large amount of unsaturated fatty acids such as 16:1, 16:2, 16:3, 18:1, 18:2, and 18:3. Stearoyl-ACP desaturase (a delta9 desaturase) is ubiquitous to plants. It introduces the first double bond to stearoyl-ACP in generating oleoyl-ACP (18:1-ACP) which gives rise to oleate (18:1), the most common mono-unsaturated fatty acid. After free oleate and palmitate have been incorporated into lipids, additional double bounds are inserted to give rise to 16:1, 16:2, 16:3, 18:2, and 18:3 unsaturated fatty acids (glycolipid desaturation, phospholipid desaturation).

Steps:
1. a stearoyl-[acp] + 2 reduced ferredoxin [iron-sulfur] cluster + dioxygen + 2 H+ => an oleoyl-[acp] + 2 oxidized ferredoxin [iron-sulfur] cluster + 2 H2O (EC 1.14.19.2; RXN-7903)
   enzyme: stearoyl-[acyl-carrier-protein] 9-desaturase, encoded by Pavir.2NG420400, Pavir.7KG131800, Pavir.4KG391100, Pavir.6NG092303, Pavir.1NG248000, Pavir.5NG170937, Pavir.5NG012668, Pavir.9KG260100, Pavir.9KG237100, Pavir.9KG260300, Pavir.6KG096800, Pavir.1KG289000, Pavir.7NG120300, Pavir.5KG721300, Pavir.5KG674200, Pavir.9NG368000, Pavir.9NG399600, Pavir.9NG399700, Pavir.4NG288800
2. an oleoyl-[acp] + H2O => a soluble [acyl-carrier protein] + oleate + H+ (EC 3.1.2.14; 3.1.2.14-RXN)
   enzyme: Oleoyl-[acyl-carrier-protein] hydrolase, encoded by Pavir.4NG192700, Pavir.4KG029400, Pavir.4KG314000, Pavir.2KG250300, Pavir.2KG203151, Pavir.1NG104000, Pavir.5NG354900, Pavir.1KG122000, Pavir.5KG248200, Pavir.2NG291100, Pavir.2NG417900, Pavir.4NG042100
3. oleate + coenzyme A + ATP => oleoyl-CoA + AMP + diphosphate (EC 6.2.1.3; RXN-9644)
   enzyme: acyl-CoA synthetase, encoded by Pavir.8KG062000, Pavir.8KG031500, Pavir.8KG240800, Pavir.8KG062268, Pavir.4KG048100, Pavir.2KG280300, Pavir.3NG029000, Pavir.3NG179696, Pavir.5NG409200, Pavir.3NG011600, Pavir.5NG415200, Pavir.3KG023100, Pavir.3KG040983, Pavir.3KG129100, Pavir.5KG427800, Pavir.8NG033300, Pavir.8NG066000, Pavir.5KG417400, Pavir.8NG124400, Pavir.4NG037616, Pavir.4NG037624, Pavir.2NG232800

Genes (53): Pavir.2NG420400, Pavir.7KG131800, Pavir.4KG391100, Pavir.6NG092303, Pavir.1NG248000, Pavir.5NG170937, Pavir.5NG012668, Pavir.9KG260100, Pavir.9KG237100, Pavir.9KG260300, Pavir.6KG096800, Pavir.1KG289000, Pavir.7NG120300, Pavir.5KG721300, Pavir.5KG674200, Pavir.9NG368000, Pavir.9NG399600, Pavir.9NG399700, Pavir.4NG288800, Pavir.4NG192700, Pavir.4KG029400, Pavir.4KG314000, Pavir.2KG250300, Pavir.2KG203151, Pavir.1NG104000, Pavir.5NG354900, Pavir.1KG122000, Pavir.5KG248200, Pavir.2NG291100, Pavir.2NG417900, Pavir.4NG042100, Pavir.8KG062000, Pavir.8KG031500, Pavir.8KG240800, Pavir.8KG062268, Pavir.4KG048100, Pavir.2KG280300, Pavir.3NG029000, Pavir.3NG179696, Pavir.5NG409200, Pavir.3NG011600, Pavir.5NG415200, Pavir.3KG023100, Pavir.3KG040983, Pavir.3KG129100, Pavir.5KG427800, Pavir.8NG033300, Pavir.8NG066000, Pavir.5KG417400, Pavir.8NG124400, Pavir.4NG037616, Pavir.4NG037624, Pavir.2NG232800
